Glycoside Hydrolase family GH87
===============================

CAZy family.
Mechanism: Unknown a
3D Structure Status: parallel β-helix
Catalytic Nucleophile/Base: Not known
Catalytic Proton Donor: Not known

Activities (name, then the residues and bonds around the reacting bond, then the reactant):
EC 3.2.1.59: MLG endo-a-1,3-glucosidase aDGlcp 1,X aDGlcp 1,3 aDGlcp 1,X aDGlcp H2O
EC 3.2.1.61: mycodextran endo-a-1,4-glucosidase aDGlcp 1,4 aDGlcp 1,4 aDGlcp 1,3 aDGlcp H2O
Characterized enzymes:
α-1,3-glucanase (Agl-EK14), EC 3.2.1.59 - Flavobacterium sp. EK-14; GenBank BDT51722.1
α-1,3-glucanase (Agl; AGL; Agl-KA; BcAgl-KA; P150T), EC 3.2.1.59 - Niallia circulans KA-304; GenBank BAE98302.1; UniProt Q0WYG9; PDB 5ZRU
α-1,3-glucanase / mutanase (MutP), EC 3.2.1.59 - Paenibacillus curdlanolyticus MP-1; GenBank ADT91063.1; UniProt E7EAW2
α-1,3-glucanase (AgL; Agl-FH1), EC 3.2.1.59 - Paenibacillus glycanilyticus FH11; GenBank BAP10900.1; UniProt A0A068PS59; PDB 6K0M, 6K0N, 6K0P, 6K0Q, 6K0S, 6K0U, 6K0V
α-1,3-glucanase (AgL; Agl-FH2), EC 3.2.1.59 - Paenibacillus glycanilyticus FH11; GenBank BAP10901.1; UniProt A0A068PSK3
mutanase (Mut), EC 3.2.1.59 - Paenibacillus humicus NA1123; GenBank BAI23187.1; UniProt C7G355
mutanase (MuC1; KSM-M126-1), EC 3.2.1.59 - Paenibacillus sp. KSM-M126; GenBank BAG15879.1; UniProt B1Q2N8
α-1,3-glucanase / mutanase (MuE), EC 3.2.1.59 - Paenibacillus sp. KSM-M318; GenBank BAH10514.1; UniProt B7X6P0
mutanase (MuA), EC 3.2.1.59 - Paenibacillus sp. KSM-M35; GenBank BAG15878.1; UniProt B1Q2N7
mutanase (MuB), EC 3.2.1.59 - Paenibacillus sp. KSM-M86; GenBank BAF56208.1; UniProt A4PBS6
mycodextranase (Myd), EC 3.2.1.61 - Streptomyces sp. J-13-3; GenBank BAB62749.1; UniProt Q93R89
α-1,3-glucanase (AglsT; AglST2), EC 3.2.1.59 - Streptomyces thermodiastaticus HF 3-3; GenBank BCK59654.1; UniProt A0A7G1KW31; PDB 7C7D